EMBL GEMs Acidisphaera rubrifaciens HS AP3: Amino acids and related molecules
Organism: Acidisphaera rubrifaciens HS AP3
6 reactions and 2 genes.
The model file names no subsystems; reactions are grouped by the subsystem or pathway that their identifiers have in BiGG, VMH, KEGG or MetaCyc, so a group may be only a fragment of its pathway.

1. Acetylornithine deacetylase, EC 3.5.1.14, 3.5.1.16
   N2-Acetyl-L-ornithine + H2O -> Acetate + L Ornithine  (cytosol)

2. Ornithine carbamoyltransferase, EC 2.1.3.3
   Carbamoyl phosphate + L Ornithine <-> L-Citrulline + H+ + Phosphate  (cytosol)
   Genes: WP_048860426.1

3. Dihydroxy acid dehydratase  2 3 dihydroxy 3 methylpentanoate
   (R)-2,3-Dihydroxy-3-methylpentanoate -> H2O + R 2 Oxo 3 methylpentanoate  (cytosol)
   Genes: WP_048861439.1

4. Isoleucine dehydrogenase, EC 1.4.1.20, 1.4.1.9
   H2O + L-Isoleucine + Nicotinamide adenine dinucleotide <-> H+ + Nicotinamide adenine dinucleotide - reduced + Ammonium + R 2 Oxo 3 methylpentanoate  (cytosol)

5. Methylmalonate semialdehyde dehydrogenase  acylating
   Coenzyme A + Nicotinamide adenine dinucleotide + S Methylmalonate semialdehyde -> CO2 + Nicotinamide adenine dinucleotide - reduced + Propanoyl-CoA  (cytosol)

6. 2 keto 4 methylthiobutyrate transamination
   L-Aspartate + 2-keto-4-methylthiobutyrate -> L-Methionine + Oxaloacetate  (cytosol)